Tp57577_TGAC_v2_gene7966 targets
Trifolium pratense, PlantRegMap

Method: promoter scan with the factor's binding motif, no further support

Genes with the motif in their promoter (686):
Tp57577_TGAC_v2_gene10123, Tp57577_TGAC_v2_gene10129, Tp57577_TGAC_v2_gene10133, Tp57577_TGAC_v2_gene10203, Tp57577_TGAC_v2_gene10237, Tp57577_TGAC_v2_gene10264, Tp57577_TGAC_v2_gene10284, Tp57577_TGAC_v2_gene10344, Tp57577_TGAC_v2_gene10490, Tp57577_TGAC_v2_gene10503, Tp57577_TGAC_v2_gene10553, Tp57577_TGAC_v2_gene10664, Tp57577_TGAC_v2_gene10697, Tp57577_TGAC_v2_gene10708, Tp57577_TGAC_v2_gene1075, Tp57577_TGAC_v2_gene10818, Tp57577_TGAC_v2_gene10900, Tp57577_TGAC_v2_gene10933, Tp57577_TGAC_v2_gene10964, Tp57577_TGAC_v2_gene11009, Tp57577_TGAC_v2_gene11034, Tp57577_TGAC_v2_gene11114, Tp57577_TGAC_v2_gene11168, Tp57577_TGAC_v2_gene11187, Tp57577_TGAC_v2_gene11190,
Tp57577_TGAC_v2_gene11204, Tp57577_TGAC_v2_gene11225, Tp57577_TGAC_v2_gene11286, Tp57577_TGAC_v2_gene11297, Tp57577_TGAC_v2_gene11318, Tp57577_TGAC_v2_gene11382, Tp57577_TGAC_v2_gene1139, Tp57577_TGAC_v2_gene1144, Tp57577_TGAC_v2_gene11471, Tp57577_TGAC_v2_gene11484, Tp57577_TGAC_v2_gene1154, Tp57577_TGAC_v2_gene11553, Tp57577_TGAC_v2_gene1163, Tp57577_TGAC_v2_gene11642, Tp57577_TGAC_v2_gene11658, Tp57577_TGAC_v2_gene11690, Tp57577_TGAC_v2_gene11725, Tp57577_TGAC_v2_gene11770, Tp57577_TGAC_v2_gene11801, Tp57577_TGAC_v2_gene11810, Tp57577_TGAC_v2_gene11844, Tp57577_TGAC_v2_gene11897, Tp57577_TGAC_v2_gene11924, Tp57577_TGAC_v2_gene11927, Tp57577_TGAC_v2_gene12109,
Tp57577_TGAC_v2_gene12162, Tp57577_TGAC_v2_gene12207, Tp57577_TGAC_v2_gene12235, Tp57577_TGAC_v2_gene12242, Tp57577_TGAC_v2_gene12299, Tp57577_TGAC_v2_gene12317, Tp57577_TGAC_v2_gene12381, Tp57577_TGAC_v2_gene12416, Tp57577_TGAC_v2_gene12429, Tp57577_TGAC_v2_gene12485, Tp57577_TGAC_v2_gene12615, Tp57577_TGAC_v2_gene12727, Tp57577_TGAC_v2_gene12804, Tp57577_TGAC_v2_gene12837, Tp57577_TGAC_v2_gene12912, Tp57577_TGAC_v2_gene13022, Tp57577_TGAC_v2_gene13073, Tp57577_TGAC_v2_gene13131, Tp57577_TGAC_v2_gene13203, Tp57577_TGAC_v2_gene1322, Tp57577_TGAC_v2_gene13241, Tp57577_TGAC_v2_gene13272, Tp57577_TGAC_v2_gene13273, Tp57577_TGAC_v2_gene13320, Tp57577_TGAC_v2_gene13341,
Tp57577_TGAC_v2_gene13388, Tp57577_TGAC_v2_gene1339, Tp57577_TGAC_v2_gene1346, Tp57577_TGAC_v2_gene13537, Tp57577_TGAC_v2_gene13614, Tp57577_TGAC_v2_gene13625, Tp57577_TGAC_v2_gene13724, Tp57577_TGAC_v2_gene13824, Tp57577_TGAC_v2_gene13971, Tp57577_TGAC_v2_gene14082, Tp57577_TGAC_v2_gene14087, Tp57577_TGAC_v2_gene14090, Tp57577_TGAC_v2_gene14196, Tp57577_TGAC_v2_gene14233, Tp57577_TGAC_v2_gene14290, Tp57577_TGAC_v2_gene14356, Tp57577_TGAC_v2_gene1441, Tp57577_TGAC_v2_gene14426, Tp57577_TGAC_v2_gene14430, Tp57577_TGAC_v2_gene14521, Tp57577_TGAC_v2_gene14558, Tp57577_TGAC_v2_gene14581, Tp57577_TGAC_v2_gene14587, Tp57577_TGAC_v2_gene14632, Tp57577_TGAC_v2_gene14758,
Tp57577_TGAC_v2_gene14888, Tp57577_TGAC_v2_gene1500, Tp57577_TGAC_v2_gene15021, Tp57577_TGAC_v2_gene15103, Tp57577_TGAC_v2_gene15171, Tp57577_TGAC_v2_gene15180, Tp57577_TGAC_v2_gene1524, Tp57577_TGAC_v2_gene1532, Tp57577_TGAC_v2_gene15351, Tp57577_TGAC_v2_gene15433, Tp57577_TGAC_v2_gene15435, Tp57577_TGAC_v2_gene15542, Tp57577_TGAC_v2_gene15715, Tp57577_TGAC_v2_gene15720, Tp57577_TGAC_v2_gene15751, Tp57577_TGAC_v2_gene15757, Tp57577_TGAC_v2_gene15899, Tp57577_TGAC_v2_gene16037, Tp57577_TGAC_v2_gene16069, Tp57577_TGAC_v2_gene16070, Tp57577_TGAC_v2_gene16078, Tp57577_TGAC_v2_gene16086, Tp57577_TGAC_v2_gene16118, Tp57577_TGAC_v2_gene16252, Tp57577_TGAC_v2_gene16381,
Tp57577_TGAC_v2_gene1649, Tp57577_TGAC_v2_gene16563, Tp57577_TGAC_v2_gene16594, Tp57577_TGAC_v2_gene166, Tp57577_TGAC_v2_gene16785, Tp57577_TGAC_v2_gene16801, Tp57577_TGAC_v2_gene16879, Tp57577_TGAC_v2_gene16895, Tp57577_TGAC_v2_gene16920, Tp57577_TGAC_v2_gene17037, Tp57577_TGAC_v2_gene17133, Tp57577_TGAC_v2_gene17137, Tp57577_TGAC_v2_gene17212, Tp57577_TGAC_v2_gene1727, Tp57577_TGAC_v2_gene17292, Tp57577_TGAC_v2_gene17427, Tp57577_TGAC_v2_gene17439, Tp57577_TGAC_v2_gene17809, Tp57577_TGAC_v2_gene17932, Tp57577_TGAC_v2_gene17946, Tp57577_TGAC_v2_gene17952, Tp57577_TGAC_v2_gene17990, Tp57577_TGAC_v2_gene18137, Tp57577_TGAC_v2_gene18208, Tp57577_TGAC_v2_gene18219,
Tp57577_TGAC_v2_gene18227, Tp57577_TGAC_v2_gene18230, Tp57577_TGAC_v2_gene18278, Tp57577_TGAC_v2_gene1829, Tp57577_TGAC_v2_gene18323, Tp57577_TGAC_v2_gene18458, Tp57577_TGAC_v2_gene1849, Tp57577_TGAC_v2_gene18530, Tp57577_TGAC_v2_gene18547, Tp57577_TGAC_v2_gene18577, Tp57577_TGAC_v2_gene18598, Tp57577_TGAC_v2_gene18689, Tp57577_TGAC_v2_gene1876, Tp57577_TGAC_v2_gene188, Tp57577_TGAC_v2_gene18804, Tp57577_TGAC_v2_gene18984, Tp57577_TGAC_v2_gene19028, Tp57577_TGAC_v2_gene1908, Tp57577_TGAC_v2_gene19087, Tp57577_TGAC_v2_gene19089, Tp57577_TGAC_v2_gene19118, Tp57577_TGAC_v2_gene19141, Tp57577_TGAC_v2_gene19151, Tp57577_TGAC_v2_gene19182, Tp57577_TGAC_v2_gene19228,
Tp57577_TGAC_v2_gene1932, Tp57577_TGAC_v2_gene19366, Tp57577_TGAC_v2_gene19383, Tp57577_TGAC_v2_gene19400, Tp57577_TGAC_v2_gene19488, Tp57577_TGAC_v2_gene1951, Tp57577_TGAC_v2_gene19546, Tp57577_TGAC_v2_gene19670, Tp57577_TGAC_v2_gene19682, Tp57577_TGAC_v2_gene19784, Tp57577_TGAC_v2_gene19795, Tp57577_TGAC_v2_gene19806, Tp57577_TGAC_v2_gene20056, Tp57577_TGAC_v2_gene20133, Tp57577_TGAC_v2_gene20203, Tp57577_TGAC_v2_gene20442, Tp57577_TGAC_v2_gene20509, Tp57577_TGAC_v2_gene20534, Tp57577_TGAC_v2_gene20637, Tp57577_TGAC_v2_gene20670, Tp57577_TGAC_v2_gene20699, Tp57577_TGAC_v2_gene20704, Tp57577_TGAC_v2_gene20779, Tp57577_TGAC_v2_gene20812, Tp57577_TGAC_v2_gene20817,
Tp57577_TGAC_v2_gene20818, Tp57577_TGAC_v2_gene20846, Tp57577_TGAC_v2_gene20889, Tp57577_TGAC_v2_gene21038, Tp57577_TGAC_v2_gene21043, Tp57577_TGAC_v2_gene21093, Tp57577_TGAC_v2_gene21162, Tp57577_TGAC_v2_gene21166, Tp57577_TGAC_v2_gene21169, Tp57577_TGAC_v2_gene21186, Tp57577_TGAC_v2_gene21279, Tp57577_TGAC_v2_gene21281, Tp57577_TGAC_v2_gene21294, Tp57577_TGAC_v2_gene21327, Tp57577_TGAC_v2_gene21335, Tp57577_TGAC_v2_gene21345, Tp57577_TGAC_v2_gene21385, Tp57577_TGAC_v2_gene21431, Tp57577_TGAC_v2_gene2146, Tp57577_TGAC_v2_gene21461, Tp57577_TGAC_v2_gene21462, Tp57577_TGAC_v2_gene21484, Tp57577_TGAC_v2_gene21485, Tp57577_TGAC_v2_gene21523, Tp57577_TGAC_v2_gene21538,
Tp57577_TGAC_v2_gene21567, Tp57577_TGAC_v2_gene21611, Tp57577_TGAC_v2_gene21631, Tp57577_TGAC_v2_gene2169, Tp57577_TGAC_v2_gene21887, Tp57577_TGAC_v2_gene21893, Tp57577_TGAC_v2_gene21898, Tp57577_TGAC_v2_gene21940, Tp57577_TGAC_v2_gene21952, Tp57577_TGAC_v2_gene21977, Tp57577_TGAC_v2_gene220, Tp57577_TGAC_v2_gene22013, Tp57577_TGAC_v2_gene22018, Tp57577_TGAC_v2_gene22022, Tp57577_TGAC_v2_gene22059, Tp57577_TGAC_v2_gene22089, Tp57577_TGAC_v2_gene2217, Tp57577_TGAC_v2_gene22223, Tp57577_TGAC_v2_gene22236, Tp57577_TGAC_v2_gene22358, Tp57577_TGAC_v2_gene22436, Tp57577_TGAC_v2_gene22510, Tp57577_TGAC_v2_gene22520, Tp57577_TGAC_v2_gene22551, Tp57577_TGAC_v2_gene22611,
Tp57577_TGAC_v2_gene22754, Tp57577_TGAC_v2_gene22818, Tp57577_TGAC_v2_gene22845, Tp57577_TGAC_v2_gene22875, Tp57577_TGAC_v2_gene22877, Tp57577_TGAC_v2_gene22970, Tp57577_TGAC_v2_gene22980, Tp57577_TGAC_v2_gene22988, Tp57577_TGAC_v2_gene22992, Tp57577_TGAC_v2_gene23168, Tp57577_TGAC_v2_gene23171, Tp57577_TGAC_v2_gene23402, Tp57577_TGAC_v2_gene23412, Tp57577_TGAC_v2_gene23421, Tp57577_TGAC_v2_gene23430, Tp57577_TGAC_v2_gene23477, Tp57577_TGAC_v2_gene23486, Tp57577_TGAC_v2_gene23654, Tp57577_TGAC_v2_gene23668, Tp57577_TGAC_v2_gene23685, Tp57577_TGAC_v2_gene23715, Tp57577_TGAC_v2_gene23749, Tp57577_TGAC_v2_gene23764, Tp57577_TGAC_v2_gene2381, Tp57577_TGAC_v2_gene23828,
Tp57577_TGAC_v2_gene23829, Tp57577_TGAC_v2_gene23853, Tp57577_TGAC_v2_gene23879, Tp57577_TGAC_v2_gene24087, Tp57577_TGAC_v2_gene24149, Tp57577_TGAC_v2_gene24188, Tp57577_TGAC_v2_gene24189, Tp57577_TGAC_v2_gene24210, Tp57577_TGAC_v2_gene24235, Tp57577_TGAC_v2_gene24245, Tp57577_TGAC_v2_gene24248, Tp57577_TGAC_v2_gene24268, Tp57577_TGAC_v2_gene24306, Tp57577_TGAC_v2_gene24364, Tp57577_TGAC_v2_gene24455, Tp57577_TGAC_v2_gene24479, Tp57577_TGAC_v2_gene24483, Tp57577_TGAC_v2_gene24733, Tp57577_TGAC_v2_gene2474, Tp57577_TGAC_v2_gene24742, Tp57577_TGAC_v2_gene24778, Tp57577_TGAC_v2_gene24820, Tp57577_TGAC_v2_gene24852, Tp57577_TGAC_v2_gene24968, Tp57577_TGAC_v2_gene24998,
Tp57577_TGAC_v2_gene25024, Tp57577_TGAC_v2_gene25037, Tp57577_TGAC_v2_gene25050, Tp57577_TGAC_v2_gene25116, Tp57577_TGAC_v2_gene25148, Tp57577_TGAC_v2_gene25242, Tp57577_TGAC_v2_gene25404, Tp57577_TGAC_v2_gene25509, Tp57577_TGAC_v2_gene2554, Tp57577_TGAC_v2_gene25603, Tp57577_TGAC_v2_gene2563, Tp57577_TGAC_v2_gene25666, Tp57577_TGAC_v2_gene25863, Tp57577_TGAC_v2_gene26022, Tp57577_TGAC_v2_gene26030, Tp57577_TGAC_v2_gene26042, Tp57577_TGAC_v2_gene26053, Tp57577_TGAC_v2_gene26059, Tp57577_TGAC_v2_gene26089, Tp57577_TGAC_v2_gene26367, Tp57577_TGAC_v2_gene26552, Tp57577_TGAC_v2_gene27011, Tp57577_TGAC_v2_gene27099, Tp57577_TGAC_v2_gene27129, Tp57577_TGAC_v2_gene27162,
Tp57577_TGAC_v2_gene27170, Tp57577_TGAC_v2_gene27418, Tp57577_TGAC_v2_gene27496, Tp57577_TGAC_v2_gene27532, Tp57577_TGAC_v2_gene27541, Tp57577_TGAC_v2_gene27585, Tp57577_TGAC_v2_gene27592, Tp57577_TGAC_v2_gene27604, Tp57577_TGAC_v2_gene2761, Tp57577_TGAC_v2_gene27655, Tp57577_TGAC_v2_gene27746, Tp57577_TGAC_v2_gene27790, Tp57577_TGAC_v2_gene27906, Tp57577_TGAC_v2_gene2796, Tp57577_TGAC_v2_gene27980, Tp57577_TGAC_v2_gene28010, Tp57577_TGAC_v2_gene2806, Tp57577_TGAC_v2_gene28102, Tp57577_TGAC_v2_gene28150, Tp57577_TGAC_v2_gene28203, Tp57577_TGAC_v2_gene28317, Tp57577_TGAC_v2_gene28332, Tp57577_TGAC_v2_gene28345, Tp57577_TGAC_v2_gene28360, Tp57577_TGAC_v2_gene28373,
Tp57577_TGAC_v2_gene28451, Tp57577_TGAC_v2_gene2857, Tp57577_TGAC_v2_gene28712, Tp57577_TGAC_v2_gene28885, Tp57577_TGAC_v2_gene28903, Tp57577_TGAC_v2_gene28980, Tp57577_TGAC_v2_gene29025, Tp57577_TGAC_v2_gene29045, Tp57577_TGAC_v2_gene29069, Tp57577_TGAC_v2_gene29082, Tp57577_TGAC_v2_gene29171, Tp57577_TGAC_v2_gene29203, Tp57577_TGAC_v2_gene29339, Tp57577_TGAC_v2_gene29364, Tp57577_TGAC_v2_gene29370, Tp57577_TGAC_v2_gene29374, Tp57577_TGAC_v2_gene29458, Tp57577_TGAC_v2_gene29527, Tp57577_TGAC_v2_gene29569, Tp57577_TGAC_v2_gene2977, Tp57577_TGAC_v2_gene29820, Tp57577_TGAC_v2_gene2984, Tp57577_TGAC_v2_gene29981, Tp57577_TGAC_v2_gene29995, Tp57577_TGAC_v2_gene3005,
Tp57577_TGAC_v2_gene30054, Tp57577_TGAC_v2_gene30161, Tp57577_TGAC_v2_gene30175, Tp57577_TGAC_v2_gene30249, Tp57577_TGAC_v2_gene30306, Tp57577_TGAC_v2_gene30313, Tp57577_TGAC_v2_gene30333, Tp57577_TGAC_v2_gene30407, Tp57577_TGAC_v2_gene30462, Tp57577_TGAC_v2_gene30495, Tp57577_TGAC_v2_gene30509, Tp57577_TGAC_v2_gene30611, Tp57577_TGAC_v2_gene30650, Tp57577_TGAC_v2_gene30657, Tp57577_TGAC_v2_gene3066, Tp57577_TGAC_v2_gene307, Tp57577_TGAC_v2_gene30801, Tp57577_TGAC_v2_gene30894, Tp57577_TGAC_v2_gene30933, Tp57577_TGAC_v2_gene30963, Tp57577_TGAC_v2_gene31124, Tp57577_TGAC_v2_gene31125, Tp57577_TGAC_v2_gene31271, Tp57577_TGAC_v2_gene31278, Tp57577_TGAC_v2_gene31281,
Tp57577_TGAC_v2_gene31422, Tp57577_TGAC_v2_gene31435, Tp57577_TGAC_v2_gene31463, Tp57577_TGAC_v2_gene31689, Tp57577_TGAC_v2_gene3169, Tp57577_TGAC_v2_gene31768, Tp57577_TGAC_v2_gene31776, Tp57577_TGAC_v2_gene31824, Tp57577_TGAC_v2_gene31874, Tp57577_TGAC_v2_gene32023, Tp57577_TGAC_v2_gene32061, Tp57577_TGAC_v2_gene32124, Tp57577_TGAC_v2_gene32260, Tp57577_TGAC_v2_gene32262, Tp57577_TGAC_v2_gene32334, Tp57577_TGAC_v2_gene32340, Tp57577_TGAC_v2_gene32357, Tp57577_TGAC_v2_gene32363, Tp57577_TGAC_v2_gene32441, Tp57577_TGAC_v2_gene32496, Tp57577_TGAC_v2_gene32497, Tp57577_TGAC_v2_gene3251, Tp57577_TGAC_v2_gene32634, Tp57577_TGAC_v2_gene32656, Tp57577_TGAC_v2_gene32684,
Tp57577_TGAC_v2_gene32714, Tp57577_TGAC_v2_gene32755, Tp57577_TGAC_v2_gene32806, Tp57577_TGAC_v2_gene3284, Tp57577_TGAC_v2_gene33043, Tp57577_TGAC_v2_gene33055, Tp57577_TGAC_v2_gene33146, Tp57577_TGAC_v2_gene33152, Tp57577_TGAC_v2_gene33268, Tp57577_TGAC_v2_gene33273, Tp57577_TGAC_v2_gene33275, Tp57577_TGAC_v2_gene33311, Tp57577_TGAC_v2_gene33340, Tp57577_TGAC_v2_gene33447, Tp57577_TGAC_v2_gene33603, Tp57577_TGAC_v2_gene33653, Tp57577_TGAC_v2_gene33692, Tp57577_TGAC_v2_gene33698, Tp57577_TGAC_v2_gene33700, Tp57577_TGAC_v2_gene33708, Tp57577_TGAC_v2_gene33799, Tp57577_TGAC_v2_gene33927, Tp57577_TGAC_v2_gene33969, Tp57577_TGAC_v2_gene34119, Tp57577_TGAC_v2_gene34126,
Tp57577_TGAC_v2_gene34259, Tp57577_TGAC_v2_gene343, Tp57577_TGAC_v2_gene34317, Tp57577_TGAC_v2_gene34471, Tp57577_TGAC_v2_gene34493, Tp57577_TGAC_v2_gene34542, Tp57577_TGAC_v2_gene34550, Tp57577_TGAC_v2_gene34564, Tp57577_TGAC_v2_gene34656, Tp57577_TGAC_v2_gene3466, Tp57577_TGAC_v2_gene34709, Tp57577_TGAC_v2_gene34868, Tp57577_TGAC_v2_gene34902, Tp57577_TGAC_v2_gene34923, Tp57577_TGAC_v2_gene35155, Tp57577_TGAC_v2_gene35165, Tp57577_TGAC_v2_gene35173, Tp57577_TGAC_v2_gene35178, Tp57577_TGAC_v2_gene35188, Tp57577_TGAC_v2_gene35330, Tp57577_TGAC_v2_gene35366, Tp57577_TGAC_v2_gene35377, Tp57577_TGAC_v2_gene35442, Tp57577_TGAC_v2_gene35476, Tp57577_TGAC_v2_gene35489,
Tp57577_TGAC_v2_gene3553, Tp57577_TGAC_v2_gene35578, Tp57577_TGAC_v2_gene35601, Tp57577_TGAC_v2_gene35654, Tp57577_TGAC_v2_gene35655, Tp57577_TGAC_v2_gene35660, Tp57577_TGAC_v2_gene3570, Tp57577_TGAC_v2_gene35724, Tp57577_TGAC_v2_gene35824, Tp57577_TGAC_v2_gene35843, Tp57577_TGAC_v2_gene35879, Tp57577_TGAC_v2_gene3588, Tp57577_TGAC_v2_gene3607, Tp57577_TGAC_v2_gene36141, Tp57577_TGAC_v2_gene3637, Tp57577_TGAC_v2_gene36541, Tp57577_TGAC_v2_gene36586, Tp57577_TGAC_v2_gene3660, Tp57577_TGAC_v2_gene36652, Tp57577_TGAC_v2_gene36716, Tp57577_TGAC_v2_gene36729, Tp57577_TGAC_v2_gene36740, Tp57577_TGAC_v2_gene36846, Tp57577_TGAC_v2_gene36890, Tp57577_TGAC_v2_gene36953,
Tp57577_TGAC_v2_gene37007, Tp57577_TGAC_v2_gene37020, Tp57577_TGAC_v2_gene37050, Tp57577_TGAC_v2_gene37079, Tp57577_TGAC_v2_gene37090, Tp57577_TGAC_v2_gene37141, Tp57577_TGAC_v2_gene37152, Tp57577_TGAC_v2_gene37209, Tp57577_TGAC_v2_gene37278, Tp57577_TGAC_v2_gene37321, Tp57577_TGAC_v2_gene37350, Tp57577_TGAC_v2_gene37376, Tp57577_TGAC_v2_gene37394, Tp57577_TGAC_v2_gene37432, Tp57577_TGAC_v2_gene37437, Tp57577_TGAC_v2_gene37440, Tp57577_TGAC_v2_gene37450, Tp57577_TGAC_v2_gene37462, Tp57577_TGAC_v2_gene37500, Tp57577_TGAC_v2_gene3767, Tp57577_TGAC_v2_gene37671, Tp57577_TGAC_v2_gene37680, Tp57577_TGAC_v2_gene37692, Tp57577_TGAC_v2_gene37714, Tp57577_TGAC_v2_gene37721,
Tp57577_TGAC_v2_gene37742, Tp57577_TGAC_v2_gene37771, Tp57577_TGAC_v2_gene37785, Tp57577_TGAC_v2_gene37853, Tp57577_TGAC_v2_gene38029, Tp57577_TGAC_v2_gene38032, Tp57577_TGAC_v2_gene38109, Tp57577_TGAC_v2_gene38272, Tp57577_TGAC_v2_gene38276, Tp57577_TGAC_v2_gene38306, Tp57577_TGAC_v2_gene38431, Tp57577_TGAC_v2_gene3845, Tp57577_TGAC_v2_gene38451, Tp57577_TGAC_v2_gene38560, Tp57577_TGAC_v2_gene38582, Tp57577_TGAC_v2_gene38593, Tp57577_TGAC_v2_gene38624, Tp57577_TGAC_v2_gene38728, Tp57577_TGAC_v2_gene38739, Tp57577_TGAC_v2_gene3884, Tp57577_TGAC_v2_gene3889, Tp57577_TGAC_v2_gene38944, Tp57577_TGAC_v2_gene39024, Tp57577_TGAC_v2_gene39054, Tp57577_TGAC_v2_gene39077,
Tp57577_TGAC_v2_gene39078, Tp57577_TGAC_v2_gene39099, Tp57577_TGAC_v2_gene39107, Tp57577_TGAC_v2_gene39155, Tp57577_TGAC_v2_gene39165, Tp57577_TGAC_v2_gene3921, Tp57577_TGAC_v2_gene39267, Tp57577_TGAC_v2_gene39456, Tp57577_TGAC_v2_gene39497, Tp57577_TGAC_v2_gene39586, Tp57577_TGAC_v2_gene39629, Tp57577_TGAC_v2_gene39730, Tp57577_TGAC_v2_gene39737, Tp57577_TGAC_v2_gene39739, Tp57577_TGAC_v2_gene39793, Tp57577_TGAC_v2_gene39810, Tp57577_TGAC_v2_gene39868, Tp57577_TGAC_v2_gene39903, Tp57577_TGAC_v2_gene40094, Tp57577_TGAC_v2_gene40188, Tp57577_TGAC_v2_gene40226, Tp57577_TGAC_v2_gene40232, Tp57577_TGAC_v2_gene40263, Tp57577_TGAC_v2_gene40278, Tp57577_TGAC_v2_gene40377,
Tp57577_TGAC_v2_gene4056, Tp57577_TGAC_v2_gene40597, Tp57577_TGAC_v2_gene40621, Tp57577_TGAC_v2_gene40812, Tp57577_TGAC_v2_gene4088, Tp57577_TGAC_v2_gene416, Tp57577_TGAC_v2_gene4169, Tp57577_TGAC_v2_gene4264, Tp57577_TGAC_v2_gene4287, Tp57577_TGAC_v2_gene4315, Tp57577_TGAC_v2_gene4447, Tp57577_TGAC_v2_gene4566, Tp57577_TGAC_v2_gene4567, Tp57577_TGAC_v2_gene4653, Tp57577_TGAC_v2_gene4705, Tp57577_TGAC_v2_gene4725, Tp57577_TGAC_v2_gene4820, Tp57577_TGAC_v2_gene4909, Tp57577_TGAC_v2_gene4919, Tp57577_TGAC_v2_gene4970, Tp57577_TGAC_v2_gene4975, Tp57577_TGAC_v2_gene5061, Tp57577_TGAC_v2_gene5082, Tp57577_TGAC_v2_gene5305, Tp57577_TGAC_v2_gene5340,
Tp57577_TGAC_v2_gene5349, Tp57577_TGAC_v2_gene5352, Tp57577_TGAC_v2_gene5406, Tp57577_TGAC_v2_gene542, Tp57577_TGAC_v2_gene5462, Tp57577_TGAC_v2_gene5650, Tp57577_TGAC_v2_gene5727, Tp57577_TGAC_v2_gene575, Tp57577_TGAC_v2_gene576, Tp57577_TGAC_v2_gene5783, Tp57577_TGAC_v2_gene5854, Tp57577_TGAC_v2_gene5868, Tp57577_TGAC_v2_gene5916, Tp57577_TGAC_v2_gene5968, Tp57577_TGAC_v2_gene5978, Tp57577_TGAC_v2_gene599, Tp57577_TGAC_v2_gene6012, Tp57577_TGAC_v2_gene6041, Tp57577_TGAC_v2_gene6142, Tp57577_TGAC_v2_gene617, Tp57577_TGAC_v2_gene6205, Tp57577_TGAC_v2_gene6213, Tp57577_TGAC_v2_gene6285, Tp57577_TGAC_v2_gene6397, Tp57577_TGAC_v2_gene6638,
Tp57577_TGAC_v2_gene6659, Tp57577_TGAC_v2_gene6723, Tp57577_TGAC_v2_gene6799, Tp57577_TGAC_v2_gene6892, Tp57577_TGAC_v2_gene6907, Tp57577_TGAC_v2_gene6930, Tp57577_TGAC_v2_gene6947, Tp57577_TGAC_v2_gene6993, Tp57577_TGAC_v2_gene7171, Tp57577_TGAC_v2_gene7223, Tp57577_TGAC_v2_gene7238, Tp57577_TGAC_v2_gene7305, Tp57577_TGAC_v2_gene7333, Tp57577_TGAC_v2_gene7400, Tp57577_TGAC_v2_gene7453, Tp57577_TGAC_v2_gene7526, Tp57577_TGAC_v2_gene7544, Tp57577_TGAC_v2_gene7552, Tp57577_TGAC_v2_gene7576, Tp57577_TGAC_v2_gene7595, Tp57577_TGAC_v2_gene7642, Tp57577_TGAC_v2_gene7822, Tp57577_TGAC_v2_gene7841, Tp57577_TGAC_v2_gene7968, Tp57577_TGAC_v2_gene7998,
Tp57577_TGAC_v2_gene800, Tp57577_TGAC_v2_gene8096, Tp57577_TGAC_v2_gene8156, Tp57577_TGAC_v2_gene8175, Tp57577_TGAC_v2_gene8185, Tp57577_TGAC_v2_gene8271, Tp57577_TGAC_v2_gene8396, Tp57577_TGAC_v2_gene8534, Tp57577_TGAC_v2_gene8711, Tp57577_TGAC_v2_gene8827, Tp57577_TGAC_v2_gene8866, Tp57577_TGAC_v2_gene8936, Tp57577_TGAC_v2_gene9028, Tp57577_TGAC_v2_gene910, Tp57577_TGAC_v2_gene9106, Tp57577_TGAC_v2_gene9134, Tp57577_TGAC_v2_gene9173, Tp57577_TGAC_v2_gene9287, Tp57577_TGAC_v2_gene9329, Tp57577_TGAC_v2_gene9384, Tp57577_TGAC_v2_gene9424, Tp57577_TGAC_v2_gene9512, Tp57577_TGAC_v2_gene9600, Tp57577_TGAC_v2_gene9663, Tp57577_TGAC_v2_gene9778,
Tp57577_TGAC_v2_gene9797, Tp57577_TGAC_v2_gene980, Tp57577_TGAC_v2_gene9821, Tp57577_TGAC_v2_gene9859, Tp57577_TGAC_v2_gene9891, Tp57577_TGAC_v2_gene9899, Tp57577_TGAC_v2_gene9907, Tp57577_TGAC_v2_gene9911, Tp57577_TGAC_v2_gene9933, Tp57577_TGAC_v2_gene9950, Tp57577_TGAC_v2_gene9966
